# Rheb mediated signaling pathway

Organism: Mus musculus
Source: Rat Genome Database Pathway Ontology annotations
Evidence codes: ISO sequence orthology

The Rheb family of proteins plays an essential role in the regulation of cell growth and cell cycle. Rheb could be a mediator of the mTOR signaling pathway. The results have been shown for Drosophila but remained to be established for mammals.

Genes annotated directly (1):
- Rheb (Ras homolog enriched in brain): ISO PMID:15240005

Identifier: PW:0000246
Parent terms: is a Ras family mediated signaling pathway
